# Cysteine and methionine metabolism - Candidatus Saccharibacteria bacterium RAAC3_TM7_1
KEGG pathway sbe00270
Organism: Candidatus Saccharibacteria bacterium RAAC3_TM7_1 (Prokaryotes > Bacteria > Bacteria incertae sedis > unclassified Saccharibacteria)
Genes are placed on KEGG's reference pathway by orthology. The organism may not use every step.
Class: Metabolism > Amino acid metabolism

Cysteine and methionine are sulfur-containing amino acids. Cysteine is synthesized from serine through different pathways in different organism groups. In bacteria and plants, cysteine is converted from serine (via acetylserine) by transfer of hydrogen sulfide. In animals, methionine-derived homocysteine is used as sulfur source and its condensation product with serine (cystathionine) is converted to cysteine. Cysteine is metabolized to pyruvate in multiple routes. Methionine is an essential amino acid, which animals cannot synthesize. In bacteria and plants, methionine is synthesized from aspartate. S-Adenosylmethionine (SAM), synthesized from methionine and ATP, is a methyl group donor in many important transfer reactions including DNA methylation for regulation of gene expression. SAM may also be used to regenerate methionine in the methionine salvage pathway.

Methionine degradation (module M00035, partly present)
1. L-Methionine => S-Adenosyl-L-methionine. Orthophosphate + Diphosphate + S-Adenosyl-L-methionine <=> ATP + L-Methionine + H2O (R00177, EC 2.5.1.6). Catalysed by S-adenosylmethionine synthetase: RAAC3_TM7C01G0891.
2. S-Adenosyl-L-methionine => S-Adenosyl-L-homocysteine. S-Adenosyl-L-methionine + DNA cytosine <=> S-Adenosyl-L-homocysteine + 5-Methylcytosine in DNA (R04858, EC 2.1.1.37). Catalysed by DNA (cytosine-5)-methyltransferase 1: RAAC3_TM7C01G0901.
3. S-Adenosyl-L-homocysteine => L-Homocysteine. Reaction R00192. No gene is listed for this step.
4. L-Serine + L-Homocysteine => L-Cystathionine. Reaction R01290. No gene is listed for this step.

Further reactions
- 5'-Methylthioadenosine => S-Methyl-5-thio-D-ribose 1-phosphate. 5'-Methylthioadenosine + Orthophosphate <=> Adenine + S-Methyl-5-thio-D-ribose 1-phosphate (R01402, EC 2.4.2.28). Catalysed by purine-nucleoside/S-methyl-5'-thioadenosine phosphorylase / adenosine deaminase: RAAC3_TM7C01G0063.
